L-serine biosynthesis in Krasilnikoviella flava

Class: Amino-acid biosynthesis. Proteins placed by automatic annotation (unreviewed entries).

Sub-pathway: L-serine from 3-phospho-D-glycerate
Step 1 of 3: phosphoglycerate dehydrogenase (EC 1.1.1.95); 2-oxoglutarate reductase (EC 1.1.1.399). Genes: SAMN04324258_3930 (A0A1T5LTQ9)
  (2R)-3-phosphoglycerate + NAD(+) = 3-phosphooxypyruvate + NADH + H(+) [RHEA:12641]
  (R)-2-hydroxyglutarate + NAD(+) = 2-oxoglutarate + NADH + H(+) [RHEA:49612]
Step 2 of 3: phosphoserine transaminase (EC 2.6.1.52). Genes: SAMN04324258_0554 (A0A1T5II87)
  O-phospho-L-serine + 2-oxoglutarate = 3-phosphooxypyruvate + L-glutamate [RHEA:14329]
  4-(phosphooxy)-L-threonine + 2-oxoglutarate = (R)-3-hydroxy-2-oxo-4-phosphooxybutanoate + L-glutamate [RHEA:16573]
Step 3 of 3: phosphoserine phosphatase (EC 3.1.3.3). Genes: SAMN04324258_4392 (A0A1T5M2T1)
  O-phospho-D-serine + H2O = D-serine + phosphate [RHEA:24873]
  O-phospho-L-serine + H2O = L-serine + phosphate [RHEA:21208]
